L-valine biosynthesis in Aphis craccivora

Class: Amino-acid biosynthesis. Proteins placed by automatic annotation (unreviewed entries).

Sub-pathway: L-valine from pyruvate
Step 3 of 4: dihydroxy-acid dehydratase (EC 4.2.1.9). Genes: FWK35_00037938 (A0A6G0VMZ3)
  (2R)-2,3-dihydroxy-3-methylbutanoate = 3-methyl-2-oxobutanoate + H2O [RHEA:24809]
  (2R,3R)-2,3-dihydroxy-3-methylpentanoate = (S)-3-methyl-2-oxopentanoate + H2O [RHEA:27694]
